Bostr.22252s0145 targets
Boechera stricta, PlantRegMap

Method: promoter scan with the factor's binding motif, no further support

Genes with the motif in their promoter (222):
Bostr.20903s0102, Bostr.26675s0291, Bostr.27895s0144, Bostr.19424s0708, Bostr.22252s0358, Bostr.0568s0490, Bostr.13129s0263, Bostr.29827s0095, Bostr.21422s0001, Bostr.15697s0278, Bostr.2021s0003, Bostr.13129s0419, Bostr.6251s0155, Bostr.2902s0357, Bostr.26527s0394, Bostr.25463s0049, Bostr.13671s0320, Bostr.29938s0001, Bostr.10064s0071, Bostr.25542s0170, Bostr.29505s0002, Bostr.0697s0018, Bostr.18351s0390, Bostr.13158s0219, Bostr.29827s0074,
Bostr.20903s0074, Bostr.26833s0747, Bostr.7200s0119, Bostr.3053s0022, Bostr.9017s0030, Bostr.22157s0127, Bostr.26833s0444, Bostr.7200s0149, Bostr.7128s0054, Bostr.7128s0461, Bostr.5022s0135, Bostr.23794s0342, Bostr.6864s0224, Bostr.8819s0124, Bostr.13129s0215, Bostr.2902s0223, Bostr.7128s0569, Bostr.27991s0062, Bostr.7867s0610, Bostr.19424s1110, Bostr.23794s0779, Bostr.7867s0156, Bostr.0568s0130, Bostr.13158s0167, Bostr.0556s0434,
Bostr.13158s0269, Bostr.7128s0549, Bostr.29827s0019, Bostr.20505s0187, Bostr.13671s0459, Bostr.7867s0214, Bostr.19424s0283, Bostr.7867s0268, Bostr.10273s0218, Bostr.7128s0349, Bostr.26527s0363, Bostr.3288s0024, Bostr.7867s0285, Bostr.1460s0094, Bostr.29863s0002, Bostr.26833s0512, Bostr.28243s0038, Bostr.3640s0028, Bostr.0568s0552, Bostr.0556s0065, Bostr.12659s0305, Bostr.7867s0437, Bostr.26833s0972, Bostr.15774s0191, Bostr.5325s0063,
Bostr.10058s0017, Bostr.0568s0073, Bostr.1460s0045, Bostr.9017s0004, Bostr.23794s0672, Bostr.25542s0212, Bostr.1040s0007, Bostr.25219s0255, Bostr.20505s0009, Bostr.19424s0082, Bostr.25993s0388, Bostr.3640s0060, Bostr.26833s0032, Bostr.30275s0084, Bostr.10040s0214, Bostr.9686s0002, Bostr.13083s0038, Bostr.10273s0191, Bostr.24513s0043, Bostr.18351s0074, Bostr.26833s0298, Bostr.2570s0251, Bostr.13404s0048, Bostr.18351s0361, Bostr.10089s0007,
Bostr.10040s0051, Bostr.0556s0661, Bostr.0124s0066, Bostr.29827s0073, Bostr.13404s0007, Bostr.26833s0511, Bostr.12659s0319, Bostr.6251s0102, Bostr.25219s0298, Bostr.25463s0422, Bostr.24513s0140, Bostr.7867s0715, Bostr.19424s0645, Bostr.26959s0057, Bostr.18351s0262, Bostr.0556s0130, Bostr.18473s0079, Bostr.23794s0064, Bostr.13129s0441, Bostr.7128s0504, Bostr.26675s0375, Bostr.26833s0726, Bostr.26675s0450, Bostr.26833s0097, Bostr.13158s0253,
Bostr.3288s0070, Bostr.1460s0060, Bostr.3359s0069, Bostr.25542s0217, Bostr.7867s0095, Bostr.5022s0106, Bostr.3640s0117, Bostr.7867s0476, Bostr.0568s0097, Bostr.7903s0030, Bostr.3148s0225, Bostr.2570s0140, Bostr.30275s0112, Bostr.5325s0073, Bostr.25219s0128, Bostr.10273s0168, Bostr.18473s0036, Bostr.7867s1311, Bostr.26833s0717, Bostr.24399s0077, Bostr.7128s0552, Bostr.17016s0011, Bostr.3288s0012, Bostr.12659s0099, Bostr.7867s0302,
Bostr.18351s0263, Bostr.26675s0365, Bostr.4766s0002, Bostr.4825s0003, Bostr.15697s0277, Bostr.10273s0443, Bostr.20129s0152, Bostr.0568s0338, Bostr.24399s0058, Bostr.3148s0199, Bostr.23794s0081, Bostr.6758s0034, Bostr.5022s0102, Bostr.30275s0102, Bostr.29223s0059, Bostr.7200s0011, Bostr.29827s0186, Bostr.24340s0005, Bostr.18351s0360, Bostr.19046s0009, Bostr.23794s0841, Bostr.26959s0183, Bostr.26326s0086, Bostr.10064s0053, Bostr.21132s0016,
Bostr.0124s0162, Bostr.7867s1207, Bostr.2983s0141, Bostr.19424s0520, Bostr.12911s0002, Bostr.7867s1125, Bostr.25542s0053, Bostr.2199s0045, Bostr.2902s0378, Bostr.0568s0391, Bostr.18351s0126, Bostr.15697s0127, Bostr.27895s0154, Bostr.10273s0143, Bostr.26833s0297, Bostr.13158s0197, Bostr.18473s0156, Bostr.0124s0148, Bostr.7365s0033, Bostr.7867s1581, Bostr.9638s0059, Bostr.13671s0011, Bostr.13129s0418, Bostr.13129s0500, Bostr.7867s0906,
Bostr.30201s0002, Bostr.3148s0126, Bostr.30201s0001, Bostr.26326s0171, Bostr.29827s0225, Bostr.18473s0273, Bostr.2128s0114, Bostr.26959s0206, Bostr.9345s0061, Bostr.13158s0252, Bostr.24399s0005, Bostr.22157s0052, Bostr.27991s0018, Bostr.23794s0600, Bostr.22252s0162, Bostr.19424s0498, Bostr.10273s0319, Bostr.1774s0023, Bostr.7867s0166, Bostr.8169s0005, Bostr.7867s1133, Bostr.24399s0007
